EMBL GEMs Nioella nitratireducens SSW136: Alanine and Aspartate Metabolism
Organism: Nioella nitratireducens SSW136
4 reactions and 8 genes.
The model file names no subsystems; reactions are grouped by the subsystem or pathway that their identifiers have in BiGG, VMH, KEGG or MetaCyc, so a group may be only a fragment of its pathway.

reaction | equation | compartment | EC | gene rule | PMID
Alanine racemase | L-Alanine ⇌ D-Alanine | cytosol | 5.1.1.1 | WP_071674908.1 | -
L-aspartate oxidase | L-Aspartate + H2O + O2 → Hydrogen peroxide + Ammonium + Oxaloacetate | cytosol | 1.4.3.2 | WP_071674687.1 | -
Aspartate transaminase | 2-Oxoglutarate + L-Aspartate ⇌ L-Glutamate + Oxaloacetate | cytosol | 2.6.1.1 | WP_071673366.1 or WP_071673751.1 or WP_071674656.1 or WP_071675360.1 or WP_071675382.1 | -
E L-alanine-alpha-keto acid aminotransferase | L-Alanine + Oxaloacetate ⇌ L-Aspartate + Pyruvate | cytosol | 2.6.1.12 | WP_071672390.1 | -

Genes: WP_071674908.1, WP_071674687.1, WP_071673366.1, WP_071673751.1, WP_071674656.1, WP_071675360.1, WP_071675382.1, WP_071672390.1